Peptidoglycan biosynthesis in Cryobacterium psychrophilum

Class: Cell wall biogenesis. Proteins placed by automatic annotation (unreviewed entries).

Member: D-alanine--D-alanine ligase (EC 6.3.2.4). Genes: ddl (E3T53_11455, A0A4Y8KKS6), ddl (E3T53_10045, A0A4Y8KP74)
  2 D-alanine + ATP = D-alanyl-D-alanine + ADP + phosphate + H(+) [RHEA:11224]
Member: UDP-N-acetylmuramate dehydrogenase (EC 1.3.1.98). Genes: murB (E3T53_07305, A0A4Y8KSV1)
  UDP-N-acetyl-alpha-D-muramate + NADP(+) = UDP-N-acetyl-3-O-(1-carboxyvinyl)-alpha-D-glucosamine + NADPH + H(+) [RHEA:12248]
Member: glutamate racemase (EC 5.1.1.3). Genes: murI (E3T53_04170, A0A4Y8KT81)
  L-glutamate = D-glutamate [RHEA:12813]
Member: UDP-N-acetylmuramoyl-L-alanine--D-glutamate ligase (EC 6.3.2.9). Genes: murD (E3T53_09070, A0A4Y8KU08)
  UDP-N-acetyl-alpha-D-muramoyl-L-alanine + D-glutamate + ATP = UDP-N-acetyl-alpha-D-muramoyl-L-alanyl-D-glutamate + ADP + phosphate + H(+) [RHEA:16429]
Member: UDP-N-acetylglucosamine 1-carboxyvinyltransferase (EC 2.5.1.7). Genes: murA (E3T53_10060, A0A4Y8KRZ1)
  phosphoenolpyruvate + UDP-N-acetyl-alpha-D-glucosamine = UDP-N-acetyl-3-O-(1-carboxyvinyl)-alpha-D-glucosamine + phosphate [RHEA:18681]
Member: UDP-N-acetylmuramate--L-alanine ligase (EC 6.3.2.8). Genes: murC (E3T53_09085, A0A4Y8KMK7)
  UDP-N-acetyl-alpha-D-muramate + L-alanine + ATP = UDP-N-acetyl-alpha-D-muramoyl-L-alanine + ADP + phosphate + H(+) [RHEA:23372]
Member: UDP-N-acetylmuramoyl-tripeptide--D-alanyl-D-alanine ligase (EC 6.3.2.10). Genes: murF (E3T53_09060, A0A4Y8KP57)
  D-alanyl-D-alanine + UDP-N-acetyl-alpha-D-muramoyl-L-alanyl-gamma-D-glutamyl-meso-2,6-diaminopimelate + ATP = UDP-N-acetyl-alpha-D-muramoyl-L-alanyl-gamma-D-glutamyl-meso-2,6-diaminopimeloyl-D-alanyl-D-alanine + ADP + phosphate + H(+) [RHEA:28374]
Member: phospho-N-acetylmuramoyl-pentapeptide-transferase (EC 2.7.8.13). Genes: mraY (E3T53_09065, A0A4Y8KMK1)
  UDP-N-acetyl-alpha-D-muramoyl-L-alanyl-gamma-D-glutamyl-meso-2,6-diaminopimeloyl-D-alanyl-D-alanine + di-trans,octa-cis-undecaprenyl phosphate = di-trans,octa-cis-undecaprenyl diphospho-N-acetyl-alpha-D-muramoyl-L-alanyl-D-glutamyl-meso-2,6-diaminopimeloyl-D-alanyl-D-alanine + UMP [RHEA:28386]
Member: undecaprenyldiphospho-muramoylpentapeptide beta-N-acetylglucosaminyltransferase (EC 2.4.1.227). Genes: murG (E3T53_09080, A0A4Y8KPY0)
  di-trans,octa-cis-undecaprenyl diphospho-N-acetyl-alpha-D-muramoyl-L-alanyl-D-glutamyl-meso-2,6-diaminopimeloyl-D-alanyl-D-alanine + UDP-N-acetyl-alpha-D-glucosamine = di-trans,octa-cis-undecaprenyl diphospho-[N-acetyl-alpha-D-glucosaminyl-(1->4)]-N-acetyl-alpha-D-muramoyl-L-alanyl-D-glutamyl-meso-2,6-diaminopimeloyl-D-alanyl-D-alanine + UDP + H(+) [RHEA:31227]
Member: lipid II isoglutaminyl synthase (glutamine-hydrolyzing) (EC 6.3.5.13); glutaminase (EC 3.5.1.2). Genes: gatD (E3T53_05440, A0A4Y8KPK0)
  beta-D-GlcNAc-(1->4)-Mur2Ac(oyl-L-Ala-gamma-D-Glu-L-Lys-D-Ala-D-Ala)-di-trans,octa-cis-undecaprenyl diphosphate + L-glutamine + ATP + H2O = beta-D-GlcNAc-(1->4)-Mur2Ac(oyl-L-Ala-D-isoglutaminyl-L-Lys-D-Ala-D-Ala)-di-trans,octa-cis-undecaprenyl diphosphate + L-glutamate + ADP + phosphate + H(+) [RHEA:57928]
  L-glutamine + H2O = L-glutamate + NH4(+) [RHEA:15889]
Other members. Genes: murE (E3T53_09055, A0A4Y8KML0)
